One subsystem of KBase model GCF_001660045.1, a genome-scale metabolic model of Streptomyces parvulus: 62 reactions and 66 genes.
The model file names no subsystems; reactions are grouped by the subsystem or pathway that their identifiers have in BiGG, VMH, KEGG or MetaCyc, so a group may be only a fragment of its pathway.

reaction | equation | compartment | EC | gene rule | PMID
guanosine-3',5'-bis(diphosphate) 3'-diphosphohydrolase | H2O + Guanosine 3',5'-bis(diphosphate) => PPi + GDP | cytosol | 3.1.7.2 | Spa2297_RS11105 | -
ATP:AMP phosphotransferase | ATP + AMP + H+ <=> 2 ADP | cytosol | 2.7.4.3 | Spa2297_RS19900 | -
1-(5-Phospho-D-ribosyl)-5-amino-4-imidazolecarboxylate carboxy-lyase | H+ + 5'-Phosphoribosyl-4-carboxy-5-aminoimidazole => CO2 + AIR | cytosol | 4.1.1.21 | (purE and Spa2297_RS13260) or Spa2297_RS13260 or purE | -
2-(Formamido)-N1-(5-phosphoribosyl)acetamidine cyclo-ligase (ADP-forming) | ATP + 5'-Phosphoribosylformylglycinamidine <=> ADP + Phosphate + H+ + AIR | cytosol | 6.3.3.1 | purM | -
2'-Deoxyguanosine 5'-monophosphate phosphohydrolase | H2O + dGMP => Phosphate + Deoxyguanosine | cytosol | 3.1.3.5 | Spa2297_RS15415 | -
Deoxyguanosine:orthophosphate ribosyltransferase | Phosphate + Deoxyguanosine <=> Guanine + deoxyribose-1-phosphate | cytosol | 2.4.2.1, 2.4.2.4 | Spa2297_RS20815 | -
guanosine:phosphate alpha-D-ribosyltransferase | Phosphate + Guanosine <=> Guanine + Ribose 1-phosphate | cytosol | 2.4.2.1, 2.4.2.15 | Spa2297_RS20815 | -
GMP:diphosphate 5-phospho-alpha-D-ribosyltransferase | PRPP + Guanine => PPi + H+ + GMP | cytosol | 2.4.2.22, 2.4.2.7, 2.4.2.8 | hpt or Spa2297_RS17450 | -
Guanosine 5'-monophosphate phosphohydrolase | H2O + GMP => Phosphate + Guanosine | cytosol | 3.1.3.5 | Spa2297_RS15415 | -
Guanosine ribohydrolase | H2O + Guanosine <=> D-Ribose + Guanine | cytosol | 3.2.2.1, 3.2.2.8 | Spa2297_RS17065 | -
Adenosine ribohydrolase | H2O + Adenosine <=> D-Ribose + Adenine | cytosol | 3.2.2.1, 3.2.2.7, 3.2.2.8 | Spa2297_RS17065 | -
Xanthosine ribohydrolase | H2O + Xanthosine <=> D-Ribose + XAN | cytosol | 3.2.2.1, 3.2.2.8 | Spa2297_RS17065 | -
Inosine ribohydrolase | H2O + Inosine <=> D-Ribose + HYXN | cytosol | 3.2.2.1, 3.2.2.2, 3.2.2.8 | Spa2297_RS17065 | -
IMP:diphosphate phospho-D-ribosyltransferase | PRPP + HYXN => PPi + H+ + IMP | cytosol | 2.4.2.8 | hpt | -
IMP:L-aspartate ligase (GDP-forming) | GTP + L-Aspartate + IMP => Phosphate + GDP + 2 H+ + Adenylosuccinate | cytosol | 6.3.4.4 | Spa2297_RS17675 | -
N6-(1,2-dicarboxyethyl)AMP AMP-lyase (fumarate-forming) | Adenylosuccinate <=> AMP + Fumarate | cytosol | 4.3.2.2 | purB | -
1-(5'-Phosphoribosyl)-5-amino-4-(N-succinocarboxamide)-imidazole AMP-lyase | SAICAR <=> H+ + Fumarate + AICAR | cytosol | 4.3.2.2 | purB | -
10-Formyltetrahydrofolate:5'-phosphoribosyl-5-amino-4-imidazolecarboxamide formyltransferase | 10-Formyltetrahydrofolate + AICAR <=> Tetrahydrofolate + FAICAR | cytosol | 2.1.2.3 | purH | -
10-Formyltetrahydrofolate:5'-phosphoribosylglycinamide formyltransferase | 10-Formyltetrahydrofolate + GAR <=> H+ + Tetrahydrofolate + N-Formyl-GAR | cytosol | 2.1.2.2 | purN | -
5'-Phosphoribosylformylglycinamide:L-glutamine amido-ligase (ADP-forming) | H2O + ATP + L-Glutamine + N-Formyl-GAR => ADP + Phosphate + L-Glutamate + H+ + 5'-Phosphoribosylformylglycinamidine | cytosol | 6.3.5.3 | purQ and purL and purS | -
IMP 1,2-hydrolase (decyclizing) | H2O + IMP <=> FAICAR | cytosol | 2.1.2.3, 3.5.4.10 | purH | -
Inosine 5'-monophosphate phosphohydrolase | H2O + IMP => Phosphate + Inosine | cytosol | 3.1.3.5, 3.1.3.99 | Spa2297_RS15415 | -
inosine:phosphate alpha-D-ribosyltransferase | Phosphate + Inosine <=> HYXN + Ribose 1-phosphate | cytosol | 2.4.2.1, 2.4.2.15 | Spa2297_RS20815 | -
hypoxanthine:NAD+ oxidoreductase | H2O + NAD + HYXN <=> NADH + H+ + XAN | cytosol | 1.17.1.4 | (Spa2297_RS30245 and Spa2297_RS29270 and Spa2297_RS03815 and Spa2297_RS33570) or (Spa2297_RS12695 and Spa2297_RS26175 and Spa2297_RS17230) or (Spa2297_RS26165 and Spa2297_RS12705 and Spa2297_RS17235) or (Spa2297_RS17230 and Spa2297_RS26170 and Spa2297_RS12700) | -
xanthine:NAD+ oxidoreductase | H2O + NAD + XAN => NADH + H+ + Urate | cytosol | 1.1.1.204, 1.17.1.4 | (Spa2297_RS30245 and Spa2297_RS29270 and Spa2297_RS03815 and Spa2297_RS33570) or (Spa2297_RS17230 and Spa2297_RS17235 and Spa2297_RS12705 and Spa2297_RS26165 and Spa2297_RS12700 and Spa2297_RS26175 and Spa2297_RS12695 and Spa2297_RS26170) | -
XMP:pyrophosphate phosphoribosyltransferase | PRPP + XAN => PPi + H+ + XMP | cytosol | 2.4.2.22, 2.4.2.8 | hpt or Spa2297_RS17450 | -
Xanthosine 5'-phosphate phosphohydrolase | H2O + XMP => Phosphate + Xanthosine | cytosol | 3.1.3.5 | Spa2297_RS15415 | -
Xanthosine:orthophosphate ribosyltransferase | Phosphate + Xanthosine <=> XAN + Ribose 1-phosphate | cytosol | 2.4.2.-, 2.4.2.1 | Spa2297_RS20815 | -
Adenosine:phosphate alpha-D-ribosyltransferase | Phosphate + Adenosine <=> Adenine + Ribose 1-phosphate | cytosol | 2.4.2.1 | Spa2297_RS20815 | -
AMP:diphosphate phospho-D-ribosyltransferase | PRPP + Adenine => PPi + AMP + H+ | cytosol | 2.4.2.7, 2.4.2.8 | Spa2297_RS05730 | -
Deoxyadenosine:orthophosphate ribosyltransferase | Phosphate + Deoxyadenosine <=> Adenine + deoxyribose-1-phosphate | cytosol | 2.4.2.1 | Spa2297_RS20815 | -
Deoxyinosine:orthophosphate ribosyltransferase | Phosphate + Deoxyinosine <=> HYXN + deoxyribose-1-phosphate | cytosol | 2.4.2.1, 2.4.2.4 | Spa2297_RS20815 | -
IMP:NAD+ oxidoreductase | H2O + NAD + IMP <=> NADH + H+ + XMP | cytosol | 1.1.1.205 | Spa2297_RS03990 and Spa2297_RS05510 and guaB | -
Xanthosine-5'-phosphate:ammonia ligase (AMP-forming) | ATP + NH3 + XMP => PPi + AMP + 3 H+ + GMP | cytosol | 6.3.4.1, 6.3.5.2 | - | -
ATP:GMP phosphotransferase | ATP + H+ + GMP <=> ADP + GDP | cytosol | 2.7.4.8 | gmk | -
Guanine aminohydrolase | H2O + H+ + Guanine => NH3 + XAN | cytosol | 3.5.4.3 | Spa2297_RS26340 | -
Allantoate amidinohydrolase | H2O + Allantoate <=> Urea + Ureidoglycolate | cytosol | 3.5.3.4 | alc | -
Urea amidohydrolase | H2O + 2 H+ + Urea => CO2 + 2 NH3 | cytosol | 3.5.1.5 | (Spa2297_RS04485 and Spa2297_RS04480 and ureA and Spa2297_RS23395 and Spa2297_RS04475) or (Spa2297_RS04460 and ureG and Spa2297_RS04470) | -
rxn04457 | 5-Hydroxy-2-oxo-4-ureido-2,5-dihydro-1H-imidazole-5-carboxylate => CO2 + (R)-Allantoin | cytosol | - | - | -
5-phosphoribosylamine:diphosphate phospho-alpha-D-ribosyltransferase (glutamate-amidating) | H2O + L-Glutamine + PRPP => PPi + L-Glutamate + H+ + 5-Phosphoribosylamine | cytosol | 2.4.2.14 | purF | -
5-Phospho-D-ribosylamine:glycine ligase (ADP-forming) | ATP + Glycine + 5-Phosphoribosylamine => ADP + Phosphate + H+ + GAR | cytosol | 6.3.4.13 | purD | -
ATP:GDP phosphotransferase | ATP + GDP <=> ADP + GTP | cytosol | 2.7.4.6 | ndk | -
Adenosine 5'-monophosphate phosphohydrolase | H2O + AMP => Phosphate + Adenosine | cytosol | 3.1.3.5 | Spa2297_RS15415 | -
ATP:adenosine 5'-phosphotransferase | ATP + Adenosine <=> ADP + AMP + H+ | cytosol | 2.7.1.20, 2.7.1.74 | Spa2297_RS08900 | -
Adenosine aminohydrolase | H2O + H+ + Adenosine => NH3 + Inosine | cytosol | 3.5.4.4 | Spa2297_RS02345 and Spa2297_RS10720 and Spa2297_RS23910 and Spa2297_RS20740 and Spa2297_RS19590 | -
ATP:(d)GMP phosphotransferase | ATP + H+ + dGMP <=> ADP + dGDP | cytosol | 2.7.4.12, 2.7.4.8 | gmk | -
ATP:dGDP phosphotransferase | ATP + dGDP <=> ADP + dGTP | cytosol | 2.7.4.6 | ndk | -
1-(5-Phosphoribosyl)-5-amino-4-carboxyimidazole:L-aspartate ligase (ADP-forming) | ATP + L-Aspartate + 5'-Phosphoribosyl-4-carboxy-5-aminoimidazole => ADP + Phosphate + H+ + SAICAR | cytosol | 6.3.2.6 | Spa2297_RS15845 | -
ATP:IDP phosphotransferase | ATP + IDP <=> ADP + ITP | cytosol | 2.7.4.6 | ndk | -
ADPribose ribophosphohydrolase | H2O + ADPribose => AMP + 2 H+ + ribose-5-phosphate | cytosol | 3.6.1.-, 3.6.1.13, 3.6.1.21 | Spa2297_RS07000 and Spa2297_RS28360 | -
2'-Deoxyadenosine 5'-diphosphate:oxidized-thioredoxin 2'-oxidoreductase | ADP + trdrd => H2O + dADP + trdox | cytosol | 1.17.4.1 | Spa2297_RS22110 or Spa2297_RS22115 | -
ATP:dAMP phosphotransferase | ATP + H+ + dAMP <=> ADP + dADP | cytosol | 2.7.4.11, 2.7.4.3 | Spa2297_RS19900 | -
ATP:dADP phosphotransferase | ATP + dADP <=> ADP + dATP | cytosol | 2.7.4.6 | ndk | -
ATP:sulfate adenylyltransferase | ATP + Sulfate <=> PPi + APS | cytosol | 2.7.7.4 | (cysD and cysD) or (Spa2297_RS25760 and Spa2297_RS32445) | -
ATP:adenylylsulfate 3'-phosphotransferase | ATP + APS <=> ADP + 3-phosphoadenylylsulfate + H+ | cytosol | 2.7.1.25 | cysC | -
ATP:GTP 3'-diphosphotransferase | ATP + GTP <=> AMP + 2 H+ + Guanosine 5'-triphosphate,3'-diphosphate | cytosol | 2.7.6.5 | Spa2297_RS24525 and relA | -
ATP diphosphate-lyase (cyclizing; 3',5'-cyclic-AMP-forming) | ATP => PPi + H+ + cAMP | cytosol | 4.6.1.1 | Spa2297_RS16745 or Spa2297_RS16745 | -
2',3'-Cyclic AMP 3'-nucleotidohydrolase | H2O + 2',3'-Cyclic AMP => H+ + 3'-AMP | cytosol | 3.1.4.16 | Spa2297_RS08200 | -
2',3'-Cyclic GMP 3'-nucleotidohydrolase | H2O + 2',3'-Cyclic GMP => H+ + Gp | cytosol | 3.1.4.16 | Spa2297_RS08200 | -
2'-Deoxyadenosine 5'-monophosphate phosphohydrolase | H2O + dAMP => Phosphate + Deoxyadenosine | cytosol | 3.1.3.5 | Spa2297_RS15415 | -
Deoxyadenosine aminohydrolase | H2O + H+ + Deoxyadenosine => NH3 + Deoxyinosine | cytosol | 3.5.4.4 | Spa2297_RS02345 and Spa2297_RS10720 and Spa2297_RS23910 and Spa2297_RS20740 and Spa2297_RS19590 | -
2'-Deoxyguanosine 5'-diphosphate:oxidized-thioredoxin 2'-oxidoreductase | GDP + trdrd => H2O + dGDP + trdox | cytosol | 1.17.4.1 | Spa2297_RS22110 or Spa2297_RS22115 | -

Subsystem: Purine metabolism